Photosynthesis > calvin cycle > transketolase
Avicennia marina, MapMan bin assignment (PLAZA 5.0)

Identifier: 1.2.7
Parent bin: Photosynthesis > calvin cycle

Genes assigned to this bin (2):
- MSTRG.17175
- MSTRG.20740
